Betaine biosynthesis via choline pathway in Vibrio mytili

Class: Amine and polyamine biosynthesis. Proteins placed by automatic annotation (unreviewed entries).

Sub-pathway: betaine from betaine aldehyde
Step 1 of 1: betaine-aldehyde dehydrogenase (EC 1.2.1.8); choline dehydrogenase (EC 1.1.99.1). Genes: betA (SU60_01125, A0A0C3ED76)
  betaine aldehyde + NAD(+) + H2O = glycine betaine + NADH + 2 H(+) [RHEA:15305]
  choline + A = betaine aldehyde + AH2 [RHEA:17433]
Step 1 of 1: betaine-aldehyde dehydrogenase (EC 1.2.1.8). Genes: betB (SU60_01130, A0A0C3DLN1)
  betaine aldehyde + NAD(+) + H2O = glycine betaine + NADH + 2 H(+) [RHEA:15305]
  betaine aldehyde + NADP(+) + H2O = glycine betaine + NADPH + 2 H(+) [RHEA:30067]

Not placed at a step:
Other members. Genes: betI (SU60_01135, A0A0C3IBP8)
